One subsystem of 1796606.3 (emmamglass/ProbioticsAndWomensHealth), a genome-scale metabolic model of Cupriavidus nantongensis: 26 reactions and 37 genes.
The model file names no subsystems; reactions are grouped by the subsystem or pathway that their identifiers have in BiGG, VMH, KEGG or MetaCyc, so a group may be only a fragment of its pathway.
The model names genes by KEGG entries, such as prb:X636_23710. These are probably homologs, not this organism's own genes.

reaction | equation | compartment | EC | gene rule | PMID
Phosphatidylcholine phosphatidohydrolase | Lecithin + H2O <-> Choline + H+ + 1,2-diacyl-sn-glycerol 3-phosphate | cytosol | 3.1.4.4 | prb:X636_23710 or cti:RALTA_B0755 or nba:CUN60_01915 or rsy:RSUY_39670 or cti:RALTA_B0184 | -
Phosphatidylethanolamine phosphatidohydrolase | Phosphatidylethanolamine + H2O <-> H+ + Aminoethanol + 1,2-diacyl-sn-glycerol 3-phosphate | cytosol | 3.1.4.4 | prb:X636_23710 or cti:RALTA_B0755 or nba:CUN60_01915 or rsy:RSUY_39670 or cti:RALTA_B0184 | -
Ethanolamine Ammonia-Lyase (Acetaldehyde-Forming) | Aminoethanol -> NH3 + Acetaldehyde | cytosol | 4.3.1.7 | cti:RALTA_B0089 or cti:RALTA_B0088 | -
CTP:phosphatidate cytidyltransferase | CTP + 1,2-diacyl-sn-glycerol 3-phosphate <-> CDP-diacylglycerol + PPi | cytosol | 2.7.7.41 | cti:RALTA_A1714 or cti:RALTA_A1686 or ppud:DW66_4891 | -
Cdp-Diacylglycerol:Phosphatidylglycerol 3-Phosphatidyltransferase | CDP-diacylglycerol + Phosphatidylglycerol <-> Cardiolipin + CMP + H+ | cytosol | 2.7.8.- | cti:RALTA_A2047 | -
cardiolipin synthase | 2 Phosphatidylglycerol <-> Cardiolipin + Glycerol | cytosol | 2.7.8.- | cti:RALTA_A0401 or caba:SBC2_45820 or xph:XppCFBP6546_13635 or cti:RALTA_B2004 or rpon:G3256_03610 or cti:RALTA_B1159 or cja:CJA_0991 or cti:RALTA_B2066 | -
CDPdiacylglycerol:sn-glycerol-3-phosphate 3-phosphatidyltransferase | Glycerol-3-phosphate + CDP-diacylglycerol <-> CMP + H+ + Phosphatidylglycerophosphate | cytosol | 2.7.8.5 | cti:RALTA_A1719 | -
Phosphatidylglycerophosphate phosphohydrolase | Phosphatidylglycerophosphate + H2O <-> Phosphate + Phosphatidylglycerol | cytosol | 3.1.3.27 | cti:RALTA_A2629 | -
Phosphatidylglycerol cholinephosphohydrolase | Phosphatidylglycerol + H2O <-> H+ + Glycerol-3-phosphate + 1,2-Diacyl-sn-glycerol | cytosol | 3.1.4.3 | cti:RALTA_B0343 or chiz:HQ393_00500 or cti:RALTA_B1069 or cti:RALTA_A2216 | -
RXN-6841 | Glycerol-3-phosphate + FAD <-> Glycerone-phosphate + FADH2 | cytosol | 1.1.5.3, 1.1.99.5 | cti:RALTA_A2011 or sat:SYN_02446 or metu:GNH96_04090 or rgl:CS053_04585 | -
1.1.1.8-RXN | NAD + Glycerol-3-phosphate <-> NADH + H+ + Glycerone-phosphate | cytosol | 1.1.1.8, 1.1.1.94 | reh:H16_A0336 | -
Glycerol-3-Phosphate Dehydrogenase (Nad(P)+)-(Nadp) | NADP + Glycerol-3-phosphate <-> NADPH + H+ + Glycerone-phosphate | cytosol | 1.1.1.94 | reh:H16_A0336 | -
CTP:sn-glycerol-3-phosphate cytidylyltransferase | CTP + Glycerol-3-phosphate <-> CDPglycerol + PPi | cytosol | 2.7.7.39 | - | -
Phosphatidylethanolamine Ethanolaminephosphohydrolase | H2O + Phosphatidylethanolamine <-> Phosphoethanolamine + H+ + 1,2-Diacyl-sn-glycerol | cytosol | 3.1.4.3 | cti:RALTA_B0343 or chiz:HQ393_00500 or cti:RALTA_B1069 or cti:RALTA_A2216 | -
Phsophatidyl-L-serine carboxy-lyase | ps_BS + H+ <-> CO2 + Phosphatidylethanolamine | cytosol | 4.1.1.65 | reh:H16_A1038 | -
Phosphatidylethanolamine 2-acylhydrolase | H2O + Phosphatidylethanolamine <-> L-2-Lysophosphatidylethanolamine + Carboxylic acid + H+ | cytosol | 3.1.1.4 | azr:CJ010_19765 | -
Phosphatidylserine 1-acylhydrolase | H2O + ps_BS <-> 2-Acyl-sn-glycero-3-phosphoserine + Carboxylic acid + H+ | cytosol | 3.1.1.32 | azr:CJ010_19765 | -
Phosphatidylethanolamine 1-acylhydrolase | H2O + Phosphatidylethanolamine <-> L-1-Lysophosphatidylethanolamine + Carboxylic acid + H+ | cytosol | 3.1.1.32 | azr:CJ010_19765 | -
L-2-Lysophosphatidylethanolamine aldehydohydrolase | L-1-Lysophosphatidylethanolamine + H2O <-> Carboxylic acid + H+ + Glycerophosphoethanolamine | cytosol | 3.1.1.5 | dal:Dalk_2094 or aym:YM304_37040 | -
1-Acyl-sn-glycero-3-phosphoethanolamine aldehydohydrolase | H2O + L-2-Lysophosphatidylethanolamine <-> Carboxylic acid + H+ + Glycerophosphoethanolamine | cytosol | 3.1.1.5 | dal:Dalk_2094 or aym:YM304_37040 | -
2-Lysophosphatidylcholine Acylhydrolase | H2O + 2-Lysolecithin <-> Carboxylic acid + H+ + Glycerophosphocholine | cytosol | 3.1.1.5 | dal:Dalk_2094 or aym:YM304_37040 | -
Sn-Glycero-3-Phosphocholine Glycerophosphohydrolase | Glycerophosphocholine + H2O -> H+ + Glycerol-3-phosphate + Choline | cytosol | 3.1.4.2, 3.1.4.46 | cti:RALTA_B2165 or cti:RALTA_A0455 or cti:RALTA_A1871 | -
2-Acyl-sn-glycero-3-phosphocholine acylhydrolase | H2O + 3-Lysolecithin <-> H+ + Glycerophosphocholine + Fatty acid | cytosol | 3.1.1.5 | dal:Dalk_2094 or aym:YM304_37040 | -
Phosphatidylcholine 2-acylhydrolase | H2O + Lecithin <-> 2-Lysolecithin + H+ + Fatty acid | cytosol | 3.1.1.4 | azr:CJ010_19765 | -
Phosphatidylcholine 1-acylhydrolase | H2O + Lecithin <-> 3-Lysolecithin + H+ + Fatty acid | cytosol | 3.1.1.32 | azr:CJ010_19765 | -
Glycerophosphodiester phosphodiesterase (Glycerophosphoethanolamine) | Glycerophosphoethanolamine + H2O -> H+ + Glycerol-3-phosphate + Aminoethanol | cytosol | 3.1.4.2, 3.1.4.46 | cti:RALTA_B2165 or cti:RALTA_A0455 or cti:RALTA_A1871 | -

Genes: cti:RALTA_A0401, caba:SBC2_45820, xph:XppCFBP6546_13635, cti:RALTA_B2004, rpon:G3256_03610, cti:RALTA_B1159, cja:CJA_0991, cti:RALTA_B2066, cti:RALTA_A2011, sat:SYN_02446, metu:GNH96_04090, rgl:CS053_04585, cti:RALTA_B0089, cti:RALTA_B0088, prb:X636_23710, cti:RALTA_B0755, nba:CUN60_01915, rsy:RSUY_39670, cti:RALTA_B0184, cti:RALTA_B0343, chiz:HQ393_00500, cti:RALTA_B1069, cti:RALTA_A2216, cti:RALTA_A1714, cti:RALTA_A1686, ppud:DW66_4891, reh:H16_A0336, reh:H16_A1038, cti:RALTA_A2047, cti:RALTA_B2165, cti:RALTA_A0455, cti:RALTA_A1871, cti:RALTA_A2629, cti:RALTA_A1719, azr:CJ010_19765, dal:Dalk_2094, aym:YM304_37040

Subsystem: Glycerophospholipid metabolism